Organism: Chlamydomonas reinhardtii
Source: MapMan bin assignment (PLAZA 5.0)

Genes assigned to this bin (1):
- CHLRE_17g746347v5 (uncharacterized protein)

MapMan bin: DNA damage response > base excision repair (BER) > uracil repair DNA glycosylase (UNG)
Identifier: 14.5.9
Parent bin: DNA damage response > base excision repair (BER)
